Target: Myl7
Organism: Rattus norvegicus (translated from human by orthology)
Evidence: text mining, prediction, high-throughput screens or automatic expansion of pathway diagrams; not curated as such by hand
Identifier: F1M7K3

Text-mined or predicted regulation:
- Signalling regulators without a cited paper, each acts on Myl7: A0A8I6B409, Calm1, Calm2, Calm2-ps2 [Reactome]
- A6J1K2 induces transcription of Myl7 [ExTRI; PMID 23725765]
- A6JUS1 induces transcription of Myl7 [ExTRI; PMID 23725765]
- A6JUY4 induces transcription of Myl7 [ExTRI; PMID 23725765]
- Nr2f2 (COUP transcription factor 2) induces transcription of Myl7 [ExTRI; PMID 23725765]
- Ppara (Peroxisome proliferator-activated receptor alpha) induces transcription of Myl7 [GEREDB; PMID 17951219]
- Transcription factors without a cited paper, each regulates transcription of Myl7: A0A8I5ZMQ8, Egr1 [PAZAR, DoRothEA confidence D]